Carbon fixation pathways in prokaryotes - Staphylococcus kloosii
KEGG pathway skl00720
Organism: Staphylococcus kloosii (Prokaryotes > Bacteria > Bacilli > Staphylococcus)
Projected from a reference pathway through KEGG orthologs, so not all of it need apply to this organism.
Class: Metabolism > Energy metabolism

Phosphate acetyltransferase-acetate kinase pathway, acetyl-CoA => acetate (module M00579, complete in this genome)
(1) Acetyl-CoA <=> Acetyl phosphate. Acetyl-CoA + Orthophosphate <=> CoA + Acetyl phosphate (R00230, EC 2.3.1.8). Catalysed by phosphate acetyltransferase: pta (C7J89_12505).
(2) Acetyl phosphate <=> Acetate. ATP + Acetate <=> ADP + Acetyl phosphate (R00315, EC 2.7.2.1). Catalysed by acetate kinase: C7J89_07370.

Reductive citrate cycle (Arnon-Buchanan cycle) (module M00173, partly present)
(1) Acetyl-CoA => Pyruvate. 2 Reduced ferredoxin + Acetyl-CoA + CO2 + 2 H+ <=> 2 Oxidized ferredoxin + Pyruvate + CoA (R01196, EC 1.2.7.11). Catalysed by 2-oxoglutarate/2-oxoacid ferredoxin oxidoreductase subunit alpha: C7J89_09340; 2-oxoglutarate/2-oxoacid ferredoxin oxidoreductase subunit beta: C7J89_09335.
(2) Pyruvate => Phosphoenolpyruvate. ATP + Pyruvate + Orthophosphate <=> AMP + Phosphoenolpyruvate + Diphosphate (R00206, EC 2.7.9.1). Catalysed by pyruvate, orthophosphate dikinase: C7J89_02950.
(3) Phosphoenolpyruvate => Oxaloacetate. Reaction R00345. No gene is listed for this step.
Alternative to steps 2-3: Pyruvate => Oxaloacetate. ATP + Pyruvate + HCO3- <=> ADP + Orthophosphate + Oxaloacetate (R00344, EC 6.4.1.1). Catalysed by pyruvate carboxylase: C7J89_10155.
(4) Oxaloacetate => (S)-Malate. (S)-Malate + NAD+ <=> Oxaloacetate + NADH + H+ (R00342, EC 1.1.1.37). Catalysed by malate dehydrogenase: mdh (C7J89_02220).
(5) (S)-Malate <=> Fumarate. (S)-Malate <=> Fumarate + H2O (R01082, EC 4.2.1.2). Catalysed by fumarate hydratase, class II: fumC (C7J89_06685).
(6) Fumarate <=> Succinate. Quinone + Succinate <=> Hydroquinone + Fumarate (R02164, EC 1.3.5.1). Catalysed by succinate dehydrogenase flavoprotein subunit: C7J89_10025; succinate dehydrogenase iron-sulfur subunit: C7J89_10020; succinate dehydrogenase cytochrome b subunit: C7J89_10030.
(7) Succinate => Succinyl-CoA. ATP + Succinate + CoA <=> ADP + Orthophosphate + Succinyl-CoA (R00405, EC 6.2.1.5). Catalysed by succinyl-CoA synthetase alpha subunit: C7J89_09560; succinyl-CoA synthetase beta subunit: C7J89_09565.
(8) Succinyl-CoA => 2-Oxoglutarate. 2 Reduced ferredoxin + Succinyl-CoA + CO2 + 2 H+ <=> 2 Oxidized ferredoxin + 2-Oxoglutarate + CoA (R01197, EC 1.2.7.11, 1.2.7.3). Catalysed by 2-oxoglutarate/2-oxoacid ferredoxin oxidoreductase subunit alpha: C7J89_09340; 2-oxoglutarate/2-oxoacid ferredoxin oxidoreductase subunit beta: C7J89_09335.
(9) 2-Oxoglutarate => Isocitrate. Isocitrate + NADP+ <=> 2-Oxoglutarate + CO2 + NADPH + H+ (R00267, EC 1.1.1.42). Catalysed by isocitrate dehydrogenase: C7J89_07455.
(10) Isocitrate => cis-Aconitate. Isocitrate <=> cis-Aconitate + H2O (R01900, EC 4.2.1.3). Catalysed by aconitate hydratase: acnA (C7J89_09070).
(11) cis-Aconitate => Citrate. Citrate <=> cis-Aconitate + H2O (R01325, EC 4.2.1.3). Catalysed by aconitate hydratase: acnA.
(12) Citrate => (3S)-Citryl-CoA. Reaction R01322. No gene is listed for this step.
(13) (3S)-Citryl-CoA => Oxaloacetate + Acetyl-CoA. Reaction R00354. No gene is listed for this step.

Further reactions
Acetyl-CoA => Malonyl-CoA. ATP + Acetyl-CoA + HCO3- <=> ADP + Orthophosphate + Malonyl-CoA (R00742, EC 6.4.1.2). Catalysed by acetyl-CoA carboxylase, biotin carboxylase subunit: C7J89_07870, accC (C7J89_08245); acetyl-CoA carboxylase carboxyl transferase subunit alpha: C7J89_07430; acetyl-CoA carboxylase carboxyl transferase subunit beta: C7J89_07425; acetyl-CoA carboxylase biotin carboxyl carrier protein: C7J89_07865, accB (C7J89_08240).
Acetoacetyl-CoA => Acetyl-CoA. 2 Acetyl-CoA <=> CoA + Acetoacetyl-CoA (R00238, EC 2.3.1.9). Catalysed by acetyl-CoA C-acetyltransferase: C7J89_03500, C7J89_12590.
Formate + Tetrahydrofolate => 10-Formyltetrahydrofolate. Tetrahydrofolate + Formate + ATP <=> ADP + Orthophosphate + 10-Formyltetrahydrofolate (R00943, EC 6.3.4.3). Catalysed by formate--tetrahydrofolate ligase: C7J89_07255.
10-Formyltetrahydrofolate => 5,10-Methenyltetrahydrofolate. 5,10-Methenyltetrahydrofolate + H2O <=> 10-Formyltetrahydrofolate + H+ (R01655, EC 3.5.4.9). Catalysed by methylenetetrahydrofolate dehydrogenase (NADP+) / methenyltetrahydrofolate cyclohydrolase: C7J89_10405.
5,10-Methenyltetrahydrofolate => 5,10-Methylenetetrahydrofolate. 5,10-Methylenetetrahydrofolate + NADP+ <=> 5,10-Methenyltetrahydrofolate + NADPH (R01220, EC 1.5.1.5). Catalysed by methylenetetrahydrofolate dehydrogenase (NADP+) / methenyltetrahydrofolate cyclohydrolase: C7J89_10405.
Acetate => Acetyl-CoA. ATP + Acetate + CoA <=> AMP + Diphosphate + Acetyl-CoA (R00235, EC 6.2.1.1). Catalysed by acetyl-CoA synthetase: C7J89_00675, C7J89_07250.

Modules complete in this genome
Phosphate acetyltransferase-acetate kinase pathway, acetyl-CoA => acetate (M00579)
